Bacterial secretion system - Pantoea rwandensis
KEGG pathway kln03070
Organism: Pantoea rwandensis (Prokaryotes > Bacteria > Enterobacteria > Pantoea)
Genes are placed on KEGG's reference pathway by orthology. The organism may not use every step.
Class: Environmental Information Processing > Membrane transport

Genes:
  LH22_05400: membrane protein [K12340]
  secD (LH22_17715): preprotein translocase subunit SecD [K03072]
  LH22_17710: preprotein translocase subunit SecF [K03074]
  secE (LH22_01185): preprotein translocase subunit SecE [K03073]
  secG (LH22_19735): preprotein translocase subunit SecG [K03075]
  secY (LH22_04215): preprotein translocase subunit SecY [K03076]
  yajC (LH22_17720): preprotein translocase subunit YajC [K03210]
  LH22_02265: membrane protein insertase [K03217]
  secA (LH22_18845): preprotein translocase subunit SecA [K03070; EC 7.4.2.8]
  LH22_18850: Secretion monitor [K13301]
  LH22_00910: cell division protein FtsY [K03110]
  LH22_02870: preprotein translocase subunit SecB [K03071]
  LH22_07275: signal recognition particle [K03106; EC 3.6.5.4]
  LH22_01315: preprotein translocase subunit TatA [K03116]
  LH22_01310: hypothetical protein [K03117]
  LH22_01305: twin-arginine protein translocation system subunit TatC [K03118]
  tatE (LH22_16930): preprotein translocase subunit SecE [K03425]
  LH22_10150: type IV secretion protein Rhs [K11904]
  LH22_13675: type IV secretion protein Rhs [K11904]
  LH22_07100: hypothetical protein [K11903]
  LH22_10090: hypothetical protein [K11903]
  LH22_10200: hypothetical protein [K11903]
  LH22_10035: Type VI secretion lipoprotein/VasD [K11906]
  LH22_10050: type VI secretion system protein ImpL [K11891]
  LH22_11040: type VI secretion system protein ImpL [K11891]
  LH22_10045: hypothetical protein [K11892]
  LH22_11045: membrane protein [K11892]
  LH22_10140: molecular chaperone [K11907]
